MapMan bin: Coenzyme metabolism > tetrapyrrol biosynthesis > protoporphyrin IX formation > coproporphyrinogen III oxidase activities > oxygen-independent coproporphyrinogen III oxidase (HemN)
Species: Cucumis sativus L.
Database: MapMan bin assignment (PLAZA 5.0)
Identifier: 7.12.4.2.2
Parent bin: Coenzyme metabolism > tetrapyrrol biosynthesis > protoporphyrin IX formation > coproporphyrinogen III oxidase activities

Genes assigned to this bin (1):
- CsaV3_1G000810
